Organism: Virgibacillus phasianinus. Proteins placed by automatic annotation (unreviewed entries).

Sub-pathway: 1,4-dihydroxy-2-naphthoate from chorismate
Step 1 of 7: isochorismate synthase (EC 5.4.4.2). Genes: menF (CFK37_12400, A0A220U465)
  chorismate = isochorismate [RHEA:18985]
Step 2 of 7: 2-succinyl-5-enolpyruvyl-6-hydroxy-3-cyclohexene-1-carboxylic-acid synthase (EC 2.2.1.9). Genes: menD (CFK37_12405, A0A220U4Y3)
  isochorismate + 2-oxoglutarate + H(+) = 5-enolpyruvoyl-6-hydroxy-2-succinyl-cyclohex-3-ene-1-carboxylate + CO2 [RHEA:25593]
Step 3 of 7: 2-succinyl-6-hydroxy-2,4-cyclohexadiene-1-carboxylate synthase (EC 4.2.99.20). Genes: menH (CFK37_12410, A0A220U4H4)
  5-enolpyruvoyl-6-hydroxy-2-succinyl-cyclohex-3-ene-1-carboxylate = (1R,6R)-6-hydroxy-2-succinyl-cyclohexa-2,4-diene-1-carboxylate + pyruvate [RHEA:25597]
Step 4 of 7: o-succinylbenzoate synthase (EC 4.2.1.113). Genes: menC (CFK37_11160, A0A220U9G1)
  (1R,6R)-6-hydroxy-2-succinyl-cyclohexa-2,4-diene-1-carboxylate = 2-succinylbenzoate + H2O [RHEA:10196]
Step 5 of 7: o-succinylbenzoate--CoA ligase (EC 6.2.1.26). Genes: menE (CFK37_12415, A0A220U588)
  2-succinylbenzoate + ATP + CoA = 2-succinylbenzoyl-CoA + AMP + diphosphate [RHEA:17009]
Step 6 of 7: 1,4-dihydroxy-2-naphthoyl-CoA synthase (EC 4.1.3.36). Genes: menB (CFK37_19200, A0A220U9R9)
  2-succinylbenzoyl-CoA + H(+) = 1,4-dihydroxy-2-naphthoyl-CoA + H2O [RHEA:26562]

Pathway: 1,4-dihydroxy-2-naphthoate biosynthesis (quinol/quinone metabolism) in Virgibacillus phasianinus.
